Organism: Zea mays CML322
Source: MaizeGDB_E2P2_CML322 E2P2 pathway table (computationally predicted pathway/genome database)

Reaction steps:
1. dioxygen + α-linolenate => 13(S)-HPOTE (EC 1.13.11.12)
   enzyme: linoleate 13S-lipoxygenase, encoded by Zm00025ab006630, Zm00025ab036750, Zm00025ab069420, Zm00025ab083790, Zm00025ab214070, Zm00025ab245590, Zm00025ab440460
2. 13(S)-HPOTE => (9Z)-12-oxo-dodec-9-enoate + (Z)-3-hexanal (EC 4.2.1.M19, 4.2.1.M17)
   no enzyme is linked to this step in the database
3. (Z)-3-hexanal => (E)-2-hexenal (spontaneous)
4. (E)-2-hexenal + NADPH + H+ => (E)-2-hexenol + NADP+ (EC 1.1.1.2)
   no enzyme is linked to this step in the database
5. (Z)-3-hexanal + NADH + H+ => (Z)-hex-3-en-ol + NAD+
   no enzyme is linked to this step in the database
   follows step 2
6. acetyl-CoA + (Z)-hex-3-en-ol => (3Z)-hex-3-en-1-yl acetate + coenzyme A (EC 2.3.1.195)
   no enzyme is linked to this step in the database
7. linoleate + dioxygen => (13S)-HPODE (EC 1.13.11.12)
   enzyme: linoleate 13S-lipoxygenase, encoded by Zm00025ab006630, Zm00025ab036750, Zm00025ab069420, Zm00025ab083790, Zm00025ab214070, Zm00025ab245590, Zm00025ab440460
8. (13S)-HPODE => (9Z)-12-oxo-dodec-9-enoate + 1-hexanal (EC 4.2.1.M19, 4.2.1.M17)
   no enzyme is linked to this step in the database
9. (9Z)-12-oxo-dodec-9-enoate => traumatin
   no enzyme is linked to this step in the database
   follows step 2

Genes (7): Zm00025ab006630, Zm00025ab036750, Zm00025ab069420, Zm00025ab083790, Zm00025ab214070, Zm00025ab245590, Zm00025ab440460

This is the pathway traumatin and (Z)-3-hexen-1-yl acetate biosynthesis

Identifier: PWY-5410
Synonyms: 13-lipoxygenase and 13-hydroperoxide lyase pathway; 13-LOX and 13-HPL pathway
Pathway class: Fatty Acid Derivative Biosynthesis
Evidence in the reference record: experimental
References: PMID 1221977, 11828481, 7567995, 9701595

Summary (from the reference record of this pathway):
Lipoxygenases (LOX) are ubiquitous enzymes in eukaryotes. Depending on the positional specificities, they are further classified as 9-LOX and 13-LOX, converting poly unsaturated fatty acids to 9-hydroperoxides and 13-hydroperoxides, respectively. In plants, most reported LOXs are 13-LOXs, which is important in the biosynthesis of the plant hormone jasmonic acid (jasmonic acid biosynthesis). The hydroperoxide intermediates can be converted to aldehydes and oxoacids by hydroperoxide lyases (HPL). HPLs are divided into two groups, 9-HPL and 13-HPL, depending on their substrate preferences, either being 9-hydroperoxides, or 13-hydroperoxides. 13-HPL activity has been detected in many plants. It leads to the biosynthesis of the regulatory molecule traumatin (12-oxo-trans-10-dodecenoate). In addition, the aldehydes and alcohols produced by 13-HPL give the flavors and tastes to plants, such as the cucumber odor.
